Scf00023.g3160 targets
Utricularia gibba, PlantRegMap

Method: promoter scan with the factor's binding motif, no further support

Genes with the motif in their promoter (244):
Scf00848.g22232, Scf00197.g12223, Scf00587.g19807, Scf00016.g2336, Scf01482.g24905, Scf00035.g4243, Scf00015.g2175, Scf00795.g21833, Scf00233.g13377, Scf00282.g14591, Scf00449.g17876, Scf00007.g1228, Scf00278.g14482, Scf00118.g9368, Scf00008.g1422, Scf00386.g16741, Scf00038.g4480, Scf00361.g16277, Scf01042.g23425, ctg31802.g27827, Scf00557.g19423, Scf00026.g3360, ctg15792.g27096, Scf00294.g14846, Scf03942.g26336,
Scf00136.g10140, Scf00471.g18222, Scf00049.g5385, Scf03713.g26277, Scf00001.g80, Scf00603.g19988, Scf01168.g24021, Scf00299.g14983, Scf00026.g3371, Scf00068.g6671, Scf01151.g23953, Scf00914.g22685, Scf00013.g1998, Scf01620.g25142, Scf00291.g14798, Scf00671.g20690, Scf00198.g12258, Scf00702.g20969, Scf00003.g659, Scf00180.g11695, Scf00008.g1351, Scf00048.g5286, Scf00194.g12139, Scf00013.g1994, Scf00106.g8780,
Scf00290.g14765, Scf00589.g19827, ctg14078.g26976, Scf00085.g7635, Scf00043.g4910, Scf00958.g22963, Scf00005.g1011, Scf00282.g14576, Scf00968.g23021, Scf00025.g3250, Scf00892.g22543, Scf01170.g24029, Scf00322.g15446, Scf00400.g16995, Scf00606.g20010, Scf00187.g11900, Scf00064.g6424, Scf00160.g11060, Scf00250.g13786, Scf00001.g278, Scf00374.g16504, Scf01653.g25178, Scf00044.g5022, Scf00058.g6021, Scf00147.g10525,
Scf01221.g24214, Scf00041.g4754, Scf00195.g12169, Scf00016.g2373, Scf00198.g12260, Scf00041.g4731, Scf00159.g10994, Scf00770.g21606, ctg25305.g27608, Scf00031.g3856, Scf00033.g4097, Scf00600.g19944, Scf00019.g2717, Scf00974.g23050, Scf00035.g4244, Scf00188.g11917, Scf00642.g20371, Scf01007.g23228, Scf00083.g7540, Scf00150.g10642, Scf00892.g22539, Scf00004.g921, Scf00379.g16606, Scf00306.g15140, Scf00241.g13579,
Scf01188.g24090, Scf00647.g20433, ctg22086.g27467, Scf01085.g23648, Scf00069.g6762, Scf00018.g2520, Scf00090.g7931, Scf00318.g15359, Scf00004.g920, Scf00003.g657, Scf00185.g11828, Scf00012.g1868, Scf00116.g9242, Scf00102.g8556, Scf00122.g9558, Scf00095.g8226, Scf00116.g9274, Scf00062.g6333, Scf00004.g817, Scf00460.g18062, Scf00498.g18653, Scf01532.g25009, Scf00361.g16276, Scf00082.g7487, Scf00761.g21510,
Scf00168.g11320, Scf00638.g20324, Scf00015.g2174, Scf00098.g8362, Scf00786.g21755, Scf00005.g981, Scf00033.g4098, Scf00001.g369, Scf00794.g21816, Scf01125.g23829, Scf00371.g16443, Scf00828.g22071, Scf00097.g8328, Scf01490.g24920, Scf00281.g14562, Scf00784.g21729, Scf00092.g8039, Scf00127.g9759, Scf00013.g1978, Scf00154.g10791, Scf00439.g17702, Scf00190.g11971, Scf00097.g8327, Scf00847.g22222, Scf00076.g7117,
Scf00486.g18467, Scf00018.g2521, Scf00803.g21898, Scf00080.g7380, Scf00549.g19341, Scf00233.g13376, Scf00690.g20841, Scf00932.g22796, Scf00004.g874, Scf00932.g22795, Scf04339.g26432, Scf00381.g16642, Scf00647.g20432, Scf00018.g2590, Scf00002.g501, Scf00016.g2334, Scf00603.g19990, Scf00956.g22947, Scf00156.g10882, Scf00540.g19216, Scf00064.g6436, Scf00271.g14312, Scf00179.g11645, Scf00118.g9369, Scf00217.g12908,
Scf00094.g8124, Scf00048.g5325, Scf00001.g277, Scf00121.g9488, Scf00235.g13420, Scf00064.g6423, Scf00044.g5031, Scf00349.g16011, Scf00415.g17276, Scf00018.g2598, Scf00021.g2937, Scf02648.g25958, Scf00275.g14400, Scf00002.g531, Scf00034.g4168, Scf00798.g21846, Scf00818.g22005, Scf00055.g5845, Scf00968.g23022, Scf00178.g11605, Scf00669.g20660, Scf00832.g22096, Scf01196.g24124, Scf00242.g13584, Scf00618.g20124,
Scf02109.g25656, Scf00098.g8378, Scf02898.g26053, Scf00031.g3848, Scf00056.g5916, Scf00063.g6415, Scf00147.g10524, Scf00090.g7898, Scf00030.g3749, Scf00027.g3522, Scf00168.g11332, Scf00090.g7932, Scf00133.g10049, Scf00002.g443, Scf00041.g4755, Scf00236.g13456, Scf00044.g5035, Scf00290.g14764, Scf00218.g12937, Scf00190.g11973, Scf00076.g7118, Scf00197.g12222, Scf00802.g21885, Scf00489.g18516, Scf00316.g15341,
Scf01161.g24003, Scf01023.g23315, Scf00565.g19517, Scf00758.g21482, Scf00001.g285, Scf00281.g14563, Scf00322.g15450, Scf00156.g10889, Scf00884.g22482, Scf00021.g2885, Scf00309.g15207, Scf00159.g10995, Scf00051.g5562, ctg30796.g27796, Scf00403.g17069, Scf00035.g4277, Scf00707.g21014, Scf00004.g786, Scf00780.g21685
